Caffeine metabolism - Paramacrobiotus metropolitanus
KEGG pathway pmeo00232
Organism: Paramacrobiotus metropolitanus (Eukaryotes > Animals > other Ecdysozoa > Tardigrades)
Genes are placed on KEGG's reference pathway by orthology. The organism may not use every step.
Only part of this genome's gene assignments is listed here.
Class: Metabolism > Biosynthesis of other secondary metabolites

## Reactions
1-Methylxanthine => 1-Methyluric acid. 1-Methylxanthine + H2O + Oxygen <=> 1-Methyluric acid + Hydrogen peroxide (R07942, EC 1.17.3.2). Catalysed by xanthine dehydrogenase/oxidase: 129582465, 129585226, 129585412, 129595649.
1,7-Dimethylxanthine => 1,7-Dimethyluric acid. 1,7-Dimethylxanthine + Oxygen + H2O <=> 1,7-Dimethyluric acid + Hydrogen peroxide (R07977, EC 1.17.3.2). Catalysed by xanthine dehydrogenase/oxidase: 129582465, 129585226, 129585412, 129595649.
Theobromine => 3,7-Dimethyluric acid. Theobromine + H2O + Oxygen <=> 3,7-Dimethyluric acid + Hydrogen peroxide (R07978, EC 1.17.3.2). Catalysed by xanthine dehydrogenase/oxidase: 129582465, 129585226, 129585412, 129595649.
7-Methylxanthine => 7-Methyluric acid. 7-Methylxanthine + Oxygen + H2O <=> 7-Methyluric acid + Hydrogen peroxide (R07979, EC 1.17.3.2). Catalysed by xanthine dehydrogenase/oxidase: 129582465, 129585226, 129585412, 129595649.
